FMN biosynthesis in Desulfolutivibrio sulfodismutans

Class: Cofactor biosynthesis. Proteins placed by automatic annotation (unreviewed entries).

Sub-pathway: FMN from riboflavin (ATP route)
Step 1 of 1: riboflavin kinase (EC 2.7.1.26); FAD synthase (EC 2.7.7.2). Genes: G3N56_08965 (A0A7K3NL03)
  riboflavin + ATP = FMN + ADP + H(+) [RHEA:14357]
  FMN + ATP + H(+) = FAD + diphosphate [RHEA:17237]
